Organism: Panicum hallii
Source: PhalliiCyc enzyme list, placed on PMN pathways by enzyme name (computationally predicted pathway/genome database)

Steps:
1. pyruvate + NADH + H+ <=> (S)-lactate + NAD+ (EC 1.1.1.27)
   enzyme: lactate dehydrogenase, encoded by Pahal.2G033800
   enzyme: L-lactate dehydrogenase, encoded by Pahal.6G207800, Pahal.1G004300, Pahal.1G004400

Genes (4): Pahal.2G033800, Pahal.6G207800, Pahal.1G004300, Pahal.1G004400

This is the pathway pyruvate fermentation to (S)-lactate

Identifier: PWY-5481
Synonyms: pyruvic acid fermentation to L-lactic acid
Pathway class: Pyruvate Fermentation to Lactate
Evidence in the reference record: computational

Summary (from the reference record of this pathway):
Pyruvate, the final product of glycolysis, is often converted to lactate in the absence of oxygen. The reaction helps the organism alleviate excess of reducing power in the form of NADH. The enzyme catalyzing this reaction, lactate dehydrogenase, is found in most organisms, including both prokaryotes and eukaryotes. Although there is evidence for protein with similarity to lactate dehydrogenase in Arabidopsis, the biochemical activity and biological importance of this enzyme has not been characterized in this species. But, there is evidence that lactose dehydrogenase transcripts are up-regulated in other plant species, such as tomato, under anoxic conditions. An accompanying rise in lactate dehydrogenase activity occurs under these conditions [PMID 9426593]. pyruvate, the final product of glycolysis, is often converted to lactate in the absence of oxygen. The reaction helps the organism alleviate excess of reducing power in the form of NADH. The enzyme catalyzing this reaction, lactate dehydrogenase, is found in most organisms, including both prokaryotes and eukaryotes.
